Organism: Burkholderia ambifaria AMMD. Proteins placed by automatic annotation (unreviewed entries).

Sub-pathway: N(1)-(5-phospho-D-ribosyl)glycinamide from 5-phospho-alpha-D-ribose 1-diphosphate
Step 1 of 2: amidophosphoribosyltransferase (EC 2.4.2.14). Genes: purF (Bamb_3355, Q0BAB3)
  5-phospho-beta-D-ribosylamine + L-glutamate + diphosphate = 5-phospho-alpha-D-ribose 1-diphosphate + L-glutamine + H2O [RHEA:14905]
Step 2 of 2: phosphoribosylamine--glycine ligase (EC 6.3.4.13). Genes: purD (Bamb_2333, Q0BD84)
  5-phospho-beta-D-ribosylamine + glycine + ATP = N(1)-(5-phospho-beta-D-ribosyl)glycinamide + ADP + phosphate + H(+) [RHEA:17453]

Sub-pathway: N(2)-formyl-N(1)-(5-phospho-D-ribosyl)glycinamide from N(1)-(5-phospho-D-ribosyl)glycinamide (10-formyl THF route)
Step 1 of 1: phosphoribosylglycinamide formyltransferase 1 (EC 2.1.2.2). Genes: purN (Bamb_2557, Q0BCL0)
  N(1)-(5-phospho-beta-D-ribosyl)glycinamide + (6R)-10-formyltetrahydrofolate = N(2)-formyl-N(1)-(5-phospho-beta-D-ribosyl)glycinamide + (6S)-5,6,7,8-tetrahydrofolate + H(+) [RHEA:15053]

Sub-pathway: 5-amino-1-(5-phospho-D-ribosyl)imidazole from N(2)-formyl-N(1)-(5-phospho-D-ribosyl)glycinamide
Step 1 of 2: phosphoribosylformylglycinamidine synthase (EC 6.3.5.3). Genes: purL (Bamb_1902, Q0BEG5)
  N(2)-formyl-N(1)-(5-phospho-beta-D-ribosyl)glycinamide + L-glutamine + ATP + H2O = 2-formamido-N(1)-(5-O-phospho-beta-D-ribosyl)acetamidine + L-glutamate + ADP + phosphate + H(+) [RHEA:17129]

Sub-pathway: 5-amino-1-(5-phospho-D-ribosyl)imidazole-4-carboxylate from 5-amino-1-(5-phospho-D-ribosyl)imidazole (N5-CAIR route)
Step 1 of 2: 5-(carboxyamino)imidazole ribonucleotide synthase (EC 6.3.4.18). Genes: purK (Bamb_2670, Q0BC97)
  5-amino-1-(5-phospho-beta-D-ribosyl)imidazole + hydrogencarbonate + ATP = 5-carboxyamino-1-(5-phospho-D-ribosyl)imidazole + ADP + phosphate + 2 H(+) [RHEA:19317]
Step 2 of 2: 5-(carboxyamino)imidazole ribonucleotide mutase (EC 5.4.99.18). Genes: purE (Bamb_2671, Q0BC96)
  5-carboxyamino-1-(5-phospho-D-ribosyl)imidazole + H(+) = 5-amino-1-(5-phospho-D-ribosyl)imidazole-4-carboxylate [RHEA:13193]

Sub-pathway: 5-amino-1-(5-phospho-D-ribosyl)imidazole-4-carboxamide from 5-amino-1-(5-phospho-D-ribosyl)imidazole-4-carboxylate
Step 1 of 2: phosphoribosylaminoimidazolesuccinocarboxamide synthase (EC 6.3.2.6). Genes: purC (Bamb_2672, Q0BC95)
  5-amino-1-(5-phospho-D-ribosyl)imidazole-4-carboxylate + L-aspartate + ATP = (2S)-2-[5-amino-1-(5-phospho-beta-D-ribosyl)imidazole-4-carboxamido]succinate + ADP + phosphate + 2 H(+) [RHEA:22628]
Step 2 of 2: adenylosuccinate lyase (EC 4.3.2.2). Genes: Bamb_0561 (Q0BIA3)
  (2S)-2-[5-amino-1-(5-phospho-beta-D-ribosyl)imidazole-4-carboxamido]succinate = 5-amino-1-(5-phospho-beta-D-ribosyl)imidazole-4-carboxamide + fumarate [RHEA:23920]
  N(6)-(1,2-dicarboxyethyl)-AMP = fumarate + AMP [RHEA:16853]

Sub-pathway: formate from 10-formyl-5,6,7,8-tetrahydrofolate
Step 1 of 1: formyltetrahydrofolate deformylase (EC 3.5.1.10). Genes: purU (Bamb_4486, Q0B737), purU (Bamb_2841, Q0BBS6)
  (6R)-10-formyltetrahydrofolate + H2O = (6S)-5,6,7,8-tetrahydrofolate + formate + H(+) [RHEA:19833]

Pathway: IMP biosynthesis via de novo pathway (purine metabolism) in Burkholderia ambifaria AMMD.
